Fucose and Rhamnose Degradation (SMP0413459, PW426022)

Organism: Escherichia coli W
Category: Metabolite Pathway / Metabolic
Propagated by homology from SMP0000846

Description
In E. coli, L-fucose and L-rhamnose are metabolized through parallel pathways. The pathways converge after their corresponding aldolase reactions yielding the same products: lactaldehye. Proton symporter can facilitate the import of alpha-L-rhamnopyranose, methylpentose and beta-L-rhamnopyranose into cell for further metabolism, which allow E.coli to grow with carbon and energy. For alpha-L-rhamnopyranose, it is isomerized by a l-rhamnose mutarotase resulting in a beta-L-rhamnopyranose which is then isomerized into a keto-L-rhamnulose by a l-rhamnose isomerase. The keto-L-rhamnulose spontaneously changes into a L-rhamnulofuranose which is phosphorylated by a rhamnulokinase resulting in a L-rhamnulose 1-phosphate. This compound reacts with a rhamnulose-1-phosphate aldolase resulting in a dihydroxyacetone phosphate and a lactaldehyde. For beta-L-rhamnopyranose, it is isomerized by a L-fucose mutarotase resulting in a alpha-L-fucopyranose. This compound is then isomerized by an L-fucose isomerase resulting in a L-fuculose which in turn gets phosphorylated into an L-fuculose 1-phosphate through an L-fuculokinase. The compound L-fuculose 1-phosphate reacts with an L-fuculose phosphate aldolase through a dihydroxyacetone phosphate and a lactaldehyde. Two pathways can both be used for degrading L-lactaldehyde, which the aerobic pathway facilitates the conversion from L-lactic acid to pyruvic acid via L-lactate dehydrogenase, and the anaerobic pathway facilitates conversion from lactaldehyde to propane-1,2-diol via lactaldehyde reductase. Under aerobic conditions, L-lactaldehyde is oxidized in two steps to pyruvate, thereby channeling all the carbons from fucose or rhamnose into central metabolic pathways. Under anaerobic conditions, L-lactaldehyde is reduced to L-1,2-propanediol, which is secreted into the environment.

Compounds and other labels in the diagram
(S)-lactaldehyde; (S)-Propane-1,2-diol; Dihydroxyacetone phosphate; keto-L-rhamnulose; L-fuculose; L-fuculose 1-phosphate; L-Lactic acid; L-rhamnulofuranose; L-rhamnulose 1-phosphate; NAD; NADH; oxidized electron acceptor; Pyruvic acid; Reduced acceptor; α-L-fucopyranose; α-L-rhamnopyranose;  β-L-fucopyranose; β-L-rhamnopyranose

Reactions among these elements
1. L-rhamnulose 1-phosphate => Dihydroxyacetone phosphate + (S)-lactaldehyde; enzyme: rhamnulose-1-phosphate aldolase
2. α-L-rhamnopyranose => β-L-rhamnopyranose; enzyme:  L-rhamnose mutarotase
3. β-L-rhamnopyranose => keto-L-rhamnulose; enzyme:  L-rhamnose isomerase
4. keto-L-rhamnulose => L-rhamnulofuranose
5.  β-L-fucopyranose => α-L-fucopyranose; enzyme: L-fucose mutarotase
6. α-L-fucopyranose => L-fuculose; enzyme: L-fucose isomerase

References
PMID 8346018, PMID 9278503, PMID 16738553, PMID 8396120, PMID 8230210, PMID 10852886, PMID 2553671, PMID 2664711, PMID 9367760, PMID 1917845, PMID 9097039